A KEGG organism pathway
Organism: Flavobacterium fluviale (Prokaryotes > Bacteria > Bacteroidota > Flavobacterium)
The steps and any description are KEGG's general ones. This genome's genes are matched to them by orthology.

Reactions
L-Alanine <=> D-Alanine (R00401, EC 5.1.1.1). Catalysed by Alr-MurF fusion protein: HYN86_05985.
D-Alanine => D-Alanyl-D-alanine. ATP + 2 D-Alanine <=> ADP + Orthophosphate + D-Alanyl-D-alanine (R01150, EC 6.3.2.4). Catalysed by D-alanine-D-alanine ligase: HYN86_12225.
D-Glutamate => UDP-N-acetylmuramoyl-L-alanyl-D-glutamate. ATP + UDP-N-acetylmuramoyl-L-alanine + D-Glutamate <=> ADP + Orthophosphate + UDP-N-acetylmuramoyl-L-alanyl-D-glutamate (R02783, EC 6.3.2.9). Catalysed by UDP-N-acetylmuramoylalanine--D-glutamate ligase: murD (HYN86_08460).
N-Acetyl-D-glutamate <=> N-Acetyl-L-glutamate (R13097, EC 5.1.1.25). Catalysed by L-Ala-D/L-Glu epimerase / N-acetyl-D-glutamate racemase: HYN86_10155.
L-Glutamate <=> D-Glutamate (R00260, EC 5.1.1.3). Catalysed by glutamate racemase: murI (HYN86_07900).
LL-2,6-Diaminoheptanedioate <=> meso-2,6-Diaminoheptanedioate (R02735, EC 5.1.1.7). Catalysed by diaminopimelate epimerase: HYN86_00065.
meso-2,6-Diaminoheptanedioate => L-Lysine. meso-2,6-Diaminoheptanedioate <=> L-Lysine + CO2 (R00451, EC 4.1.1.20). Catalysed by diaminopimelate decarboxylase: lysA (HYN86_10110).

The pathway described above: D-Amino acid metabolism - Flavobacterium fluviale
KEGG pathway ffl00470
Class: Metabolism > Metabolism of other amino acids
